Heme synthesis in Bacillus pseudomycoides 219298
Subsystem of AGORA2 Bacillus pseudomycoides 219298, a genome-scale metabolic model of Bacillus pseudomycoides 219298, version 2.01. It holds 10 reactions and 14 genes.

- L-Glutamate 1-semialdehyde <-> 5-Amino-4-oxopentanoate in the cytosol. glutamate-1-semialdehyde aminotransferase (EC 5.4.3.8), encoded by Bacillus_pseudomycoides_219298__.RAST.CDS.1635 or Bacillus_pseudomycoides_219298__.RAST.CDS.3156.
- 2 5-Amino-4-oxopentanoate -> 2 Water + proton + Porphobilinogen in the cytosol. Porphobilinogen Synthase (EC 4.2.1.24), encoded by Bacillus_pseudomycoides_219298__.RAST.CDS.1636.
- Water + 4 Porphobilinogen -> Hydroxymethylbilane + 4 Ammonium in the cytosol. Hydroxymethylbilane Synthase (EC 2.5.1.61, 4.3.1.8), encoded by Bacillus_pseudomycoides_219298__.RAST.CDS.1638.
- Hydroxymethylbilane -> Water + Uroporphyrinogen III in the cytosol. Uroporphyrinogen-Iii Synthase (EC 4.2.1.75), encoded by Bacillus_pseudomycoides_219298__.RAST.CDS.1637 or Bacillus_pseudomycoides_219298__.RAST.CDS.2862.
- 4 proton + Uroporphyrinogen III -> 4 Carbon dioxide + Coproporphyrinogen III in the cytosol. Uroporphyrinogen Decarboxylase (Uroporphyrinogen Iii) (EC 4.1.1.37), encoded by Bacillus_pseudomycoides_219298__.RAST.CDS.3748.
- Coproporphyrinogen III + 2 proton + O2 -> 2 Carbon dioxide + 2 Water + Protoporphyrinogen IX in the cytosol. Coproporphyrinogen Oxidase (O2 Required) (EC 1.3.3.3), encoded by Bacillus_pseudomycoides_219298__.RAST.CDS.1490.
- 3 O2 + 2 Protoporphyrinogen IX -> 6 Water + 2 Protoporphyrin in the cytosol. protoporphyrin hydrolase (EC 1.3.3.4), encoded by Bacillus_pseudomycoides_219298__.RAST.CDS.3750 or Bacillus_pseudomycoides_219298__.RAST.CDS.5134.
- Fe2+ + Protoporphyrin -> 2 proton + Protoheme in the cytosol. Ferrochelatase, Cytosol, encoded by Bacillus_pseudomycoides_219298__.RAST.CDS.3749 or Bacillus_pseudomycoides_219298__.RAST.CDS.3810.
- Farnesyl diphosphate + Water + Protoheme -> Heme O + Diphosphate in the cytosol. Heme O synthase (EC 2.5.1.-), encoded by Bacillus_pseudomycoides_219298__.RAST.CDS.4421 or Bacillus_pseudomycoides_219298__.RAST.CDS.1101.
- UroporphyrinogenI + 4 proton -> 4 Carbon dioxide + Coproporphyrinogen I in the cytosol. uroporphyrinogen decarboxylase (uroporphyrinogen I) (EC 4.1.1.37), encoded by Bacillus_pseudomycoides_219298__.RAST.CDS.3748.